Phenylalanine, tyrosine and tryptophan biosynthesis - Nocardioides baekrokdamisoli
KEGG pathway nbe00400
Organism: Nocardioides baekrokdamisoli (Prokaryotes > Bacteria > Actinomycetota > Nocardioides)
Derived from the reference map by orthology, which does not show that the pathway is active here.
Only part of this genome's gene assignments is listed here.
Class: Metabolism > Amino acid metabolism

## Shikimate pathway, phosphoenolpyruvate + erythrose-4P => chorismate (module M00022, partly present)
1) Phosphoenolpyruvate + D-Erythrose 4-phosphate => 2-Dehydro-3-deoxy-D-arabino-heptonate 7-phosphate. Phosphoenolpyruvate + D-Erythrose 4-phosphate + H2O <=> 2-Dehydro-3-deoxy-D-arabino-heptonate 7-phosphate + Orthophosphate (R01826, EC 2.5.1.54). Catalysed by 3-deoxy-7-phosphoheptulonate synthase: aroH (Back2_25940).
2) 2-Dehydro-3-deoxy-D-arabino-heptonate 7-phosphate => 3-Dehydroquinate. 2-Dehydro-3-deoxy-D-arabino-heptonate 7-phosphate <=> 3-Dehydroquinate + Orthophosphate (R03083, EC 4.2.3.4). Catalysed by 3-dehydroquinate synthase: aroB (Back2_05930).
3) 3-Dehydroquinate <=> 3-Dehydroshikimate. 3-Dehydroquinate <=> 3-Dehydroshikimate + H2O (R03084, EC 4.2.1.10). Catalysed by 3-dehydroquinate dehydratase II: aroQ (Back2_05920).
4) 3-Dehydroshikimate <=> Shikimate. Reaction R02413.
5) Shikimate => Shikimate 3-phosphate. ATP + Shikimate <=> ADP + Shikimate 3-phosphate (R02412, EC 2.7.1.71). Catalysed by shikimate kinase: aroK (Back2_05940).
6) Shikimate 3-phosphate <=> 5-O-(1-Carboxyvinyl)-3-phosphoshikimate. Phosphoenolpyruvate + Shikimate 3-phosphate <=> Orthophosphate + 5-O-(1-Carboxyvinyl)-3-phosphoshikimate (R03460, EC 2.5.1.19). Catalysed by 3-phosphoshikimate 1-carboxyvinyltransferase: aroA (Back2_06940).
7) 5-O-(1-Carboxyvinyl)-3-phosphoshikimate => Chorismate. 5-O-(1-Carboxyvinyl)-3-phosphoshikimate <=> Chorismate + Orthophosphate (R01714, EC 4.2.3.5). Catalysed by chorismate synthase: aroC (Back2_05950).

## Tryptophan biosynthesis, chorismate => tryptophan (module M00023, partly present)
1) Chorismate => Anthranilate. Chorismate + Ammonia <=> Anthranilate + Pyruvate + H2O (R00985, EC 4.1.3.27). Catalysed by anthranilate synthase component II: Back2_19320. Alternatively: Chorismate + L-Glutamine <=> Anthranilate + Pyruvate + L-Glutamate (R00986, EC 4.1.3.27). Catalysed by anthranilate synthase component II: Back2_19320.
2) Anthranilate <=> N-(5-Phospho-D-ribosyl)anthranilate. N-(5-Phospho-D-ribosyl)anthranilate + Diphosphate <=> Anthranilate + 5-Phospho-alpha-D-ribose 1-diphosphate (R01073, EC 2.4.2.18). Catalysed by anthranilate phosphoribosyltransferase: trpD1 (Back2_25740).
3) N-(5-Phospho-D-ribosyl)anthranilate <=> 1-(2-Carboxyphenylamino)-1-deoxy-D-ribulose 5-phosphate (R03509, EC 5.3.1.24). Catalysed by phosphoribosyl isomerase A: priA_2 (Back2_26320).
4) 1-(2-Carboxyphenylamino)-1-deoxy-D-ribulose 5-phosphate <=> Indoleglycerol phosphate. 1-(2-Carboxyphenylamino)-1-deoxy-D-ribulose 5-phosphate <=> Indoleglycerol phosphate + CO2 + H2O (R03508, EC 4.1.1.48). Catalysed by indole-3-glycerol phosphate synthase: trpC1 (Back2_05410).
5) Indoleglycerol phosphate <=> L-Tryptophan. L-Serine + Indoleglycerol phosphate <=> L-Tryptophan + D-Glyceraldehyde 3-phosphate + H2O (R02722, EC 4.2.1.20). Catalysed by tryptophan synthase alpha chain: trpA (Back2_05390); tryptophan synthase beta chain: trpB (Back2_05400).

## Phenylalanine biosynthesis, chorismate => phenylpyruvate => phenylalanine (module M00024, partly present)
1) Chorismate <=> Prephenate (R01715, EC 5.4.99.5). Catalysed by chorismate mutase: Back2_03310.
2) Prephenate => Phenylpyruvate. Prephenate <=> Phenylpyruvate + H2O + CO2 (R01373, EC 4.2.1.51). Catalysed by prephenate dehydratase: pheA (Back2_16100).
3) Phenylpyruvate <=> L-Phenylalanine. L-Phenylalanine + 2-Oxoglutarate <=> Phenylpyruvate + L-Glutamate (R00694, EC 2.6.1.9). Catalysed by histidinol-phosphate aminotransferase: hisC (Back2_26270).

## Tyrosine biosynthesis, chorismate => HPP => tyrosine (module M00025, partly present)
1) Chorismate <=> Prephenate. Reaction R01715 (Back2_03310), as in step 1 of module M00024.
2) Prephenate <=> 3-(4-Hydroxyphenyl)pyruvate. Prephenate + NAD+ <=> 3-(4-Hydroxyphenyl)pyruvate + CO2 + NADH + H+ (R01728, EC 1.3.1.12). Catalysed by prephenate dehydrogenase: Back2_03300.
3) 3-(4-Hydroxyphenyl)pyruvate <=> L-Tyrosine. L-Tyrosine + 2-Oxoglutarate <=> 3-(4-Hydroxyphenyl)pyruvate + L-Glutamate (R00734, EC 2.6.1.9). Catalysed by histidinol-phosphate aminotransferase: hisC.

## Further reactions
L-Arogenate => L-Phenylalanine. L-Arogenate <=> L-Phenylalanine + H2O + CO2 (R00691, EC 4.2.1.51). Catalysed by prephenate dehydratase: pheA.
Indoleglycerol phosphate <=> Indole. Indoleglycerol phosphate <=> Indole + D-Glyceraldehyde 3-phosphate (R02340, EC 4.2.1.20). Catalysed by tryptophan synthase alpha chain: trpA; tryptophan synthase beta chain: trpB.
Indole => L-Tryptophan. L-Serine + Indole <=> L-Tryptophan + H2O (R00674, EC 4.2.1.20). Catalysed by tryptophan synthase alpha chain: trpA; tryptophan synthase beta chain: trpB.
L-Phenylalanine => L-Tyrosine. Tetrahydrobiopterin + L-Phenylalanine + Oxygen <=> Dihydrobiopterin + L-Tyrosine + H2O (R01795, EC 1.14.16.1). Catalysed by phenylalanine-4-hydroxylase: phhA (Back2_28510).
